Carbohydrate-active enzymes of one genome, by CAZy family (locus or protein name [GenBank protein]).
Glycoside Hydrolases (GH) in 13 proteins; GlycosylTransferases (GT) in 50 proteins; Carbohydrate Esterases (CE) in 1 proteins; Carbohydrate-Binding Modules (CBM) in 6 proteins

GH3
  LIX27_09860 [UVD75362.1]
GH5
  LIX27_16920 [UVD77995.1]
GH13
  LIX27_05085 [UVD77228.1]
GH18
  LIX27_11475 [UVD77835.1]
  LIX27_07805 [UVD75007.1]
GH23
  LIX27_04715 [UVD77165.1]
  LIX27_11855 [UVD75689.1]
  LIX27_17080 [UVD78024.1]
GH36
  LIX27_03945 [UVD77028.1]
GH42
  LIX27_00145 [UVD76382.1]
GH171
  LIX27_08845 [UVD75191.1]
  LIX27_11505 [UVD75629.1]
GHnc
  LIX27_15265 [UVD76285.1]
GT2
  LIX27_06160 [UVD77405.1]
  LIX27_08645 [UVD75154.1]
  LIX27_12490 [UVD77847.1]
  LIX27_06515 [UVD77473.1]
  LIX27_03820 [UVD77009.1]
  LIX27_12500 [UVD75806.1]
  LIX27_06470 [UVD77464.1]
  LIX27_06375 [UVD77446.1]
  LIX27_03640 [UVD76977.1]
  LIX27_05320 [UVD77267.1]
  LIX27_06475 [UVD77465.1]
  LIX27_06510 [UVD77472.1]
  LIX27_10675 [UVD75498.1]
  LIX27_03595 [UVD76968.1]
  LIX27_09085 [UVD75233.1]
  LIX27_06480 [UVD77466.1]
  LIX27_06505 [UVD77471.1]
  LIX27_01890 [UVD76682.1]
  LIX27_08970 [UVD77798.1]
GT4
  LIX27_08285 [UVD75090.1]
  LIX27_16465 [UVD77914.1]
  LIX27_06425 [UVD77455.1]
  LIX27_00855 [UVD76494.1]
  LIX27_06405 [UVD77451.1]
  LIX27_00850 [UVD76493.1]
  LIX27_15325 [UVD76296.1]
  LIX27_01740 [UVD76654.1]
  LIX27_00860 [UVD76495.1]
  LIX27_13325 [UVD75947.1]
  LIX27_07555 [UVD77653.1]
GT9
  LIX27_08275 [UVD75088.1]
  LIX27_05380 [UVD77277.1]
GT19
  LIX27_03965 (LpxB) [UVD77032.1]
GT26
  LIX27_08990 [UVD75215.1]
GT28
  LIX27_02450 [UVD76776.1]
GT30
  LIX27_05145 [UVD77238.1]
GT51
  LIX27_01475 [UVD76608.1]
  LIX27_13870 [UVD76041.1]
  LIX27_04820 [UVD77179.1]
  LIX27_08210 (PbpC) [UVD75075.1]
  LIX27_01240 [UVD76565.1]
  LIX27_13575 [UVD75988.1]
GT89
  LIX27_09025 [UVD75221.1]
  LIX27_02430 [UVD76772.1]
GT119
  LIX27_02455 [UVD76777.1]
  LIX27_05660 (RodA) [UVD77326.1]
GT121
  LIX27_08280 [UVD75089.1]
  LIX27_08650 [UVD75155.1]
GTnc
  LIX27_06455 [UVD77461.1]
  LIX27_16470 [UVD78187.1]
CE11
  LIX27_07585 (LpxC) [UVD77659.1]
CBM50
  LIX27_11355 [UVD75610.1]
  LIX27_14755 [UVD76191.1]
  LIX27_01980 [UVD76696.1]
  LIX27_07285 [UVD77604.1]
CBM50+CBM50
  LIX27_01485 [UVD76610.1]
CBMnc
  LIX27_06940 [UVD77539.1]

Name of this entry: Leptospira borgpetersenii serovar Javanica 4-I.